Hydrogen sulfide biosynthesis in Streptomyces olivochromogenes

Class: Sulfur metabolism. Proteins placed by automatic annotation (unreviewed entries).

Sub-pathway: sulfite from sulfate
Step 2 of 3: adenylyl-sulfate kinase (EC 2.7.1.25). Genes: cysC (SO3561_07611, A0A250VPN9)
  adenosine 5'-phosphosulfate + ATP = 3'-phosphoadenylyl sulfate + ADP + H(+) [RHEA:24152]
